# Photosynthesis > photophosphorylation > photosystem II > assembly > assembly factor (Psb32)

Organism: Glycine max
Source: MapMan bin assignment (MapMan store resource 533)

Genes assigned to this bin (2):
- LOC100778682 (UPF0603 protein At1g54780, chloroplastic)
- LOC100813027 (UPF0603 protein At1g54780, chloroplastic-like)

Identifier: 1.1.1.3.11
Parent bin: Photosynthesis > photophosphorylation > photosystem II > assembly
